beta-Alanine metabolism - Methylosinus sporium
KEGG pathway mspr00410
Organism: Methylosinus sporium (Prokaryotes > Bacteria > Alphaproteobacteria > Methylosinus)
Derived from the reference map by orthology, which does not show that the pathway is active here.
Only part of this genome's gene assignments is listed here.
Class: Metabolism > Metabolism of other amino acids

## Reactions
  Propenoyl-CoA <=> 3-Hydroxypropionyl-CoA. 3-Hydroxypropionyl-CoA <=> Propenoyl-CoA + H2O (R03045, EC 4.2.1.17). Catalysed by enoyl-CoA hydratase: MSP5_003965.
  beta-Alanine => Pantothenate. ATP + (R)-Pantoate + beta-Alanine <=> AMP + Diphosphate + Pantothenate (R02473, EC 6.3.2.1). Catalysed by pantoate--beta-alanine ligase: panC (MSP5_003558).
